CTP biosynthesis via de novo pathway in Jejuia pallidilutea

Class: Pyrimidine metabolism. Proteins placed by automatic annotation (unreviewed entries).

Sub-pathway: UDP from UMP (UMPK route)
Step 1 of 1: UMP kinase (EC 2.7.4.22). Genes: pyrH (JCM19538_1799, A0A098LPH9)
  UMP + ATP = UDP + ADP [RHEA:24400]

Sub-pathway: CTP from UDP
Step 2 of 2: CTP synthase (glutamine hydrolyzing) (EC 6.3.4.2). Genes: pyrG (JCM19538_1203, A0A090WV21)
  UTP + L-glutamine + ATP + H2O = CTP + L-glutamate + ADP + phosphate + 2 H(+) [RHEA:26426]
  L-glutamine + H2O = L-glutamate + NH4(+) [RHEA:15889]
  UTP + NH4(+) + ATP = CTP + ADP + phosphate + 2 H(+) [RHEA:16597]
